Organism: Mus musculus (translated from human by orthology)

Regulation collected from pathway and interaction resources:
Transcription factors without a cited paper, each regulates transcription of [this gene product]: Cebpa [PAZAR, RegNetwork, TRED, DoRothEA confidence A]

Target: Hpx
Identifier: Q91X72
Protein name: Hemopexin